superpathway of N-acetylglucosamine, N-acetylmannosamine and N-acetylneuraminate degradation in Penicillium coprophilum
Subsystem of Pcoprophilum (Penicillium-GEMs), a genome-scale metabolic model of Penicillium coprophilum. It holds 3 reactions and 3 genes.
The model file names no subsystems; reactions are grouped by the subsystem or pathway that their identifiers have in BiGG, VMH, KEGG or MetaCyc, so a group may be only a fragment of its pathway.

- N-acetyl-D-glucosamine 6-phosphate + H2O => D-glucosamine 6-phosphate + acetate in the CCO-CYTOSOL. no name ENZRXN-13954, encoded by PENSP1T00000006115.
- N-acetylneuraminate => pyruvate + N-acetyl-D-mannosamine in the CCO-CYTOSOL. no name ENZRXN-23260, encoded by PENSP1T00000002098.
- alpha-D-glucosamine 6-phosphate + H2O <=> ammonium + beta-D-fructofuranose 6-phosphate in the CCO-CYTOSOL. no name GLUCOSAMINE-6-P-DEAMIN-ENZRXN, encoded by PENSP1T00000006310.